A KEGG organism pathway
Organism: Echinicola marina (Prokaryotes > Bacteria > Bacteroidota > Echinicola)
Projected from a reference pathway through KEGG orthologs, so not all of it need apply to this organism.

Reaction sequence 1
1) Pyruvate + Thiamin diphosphate => 2-(alpha-Hydroxyethyl)thiamine diphosphate. Pyruvate + Thiamin diphosphate <=> 2-(alpha-Hydroxyethyl)thiamine diphosphate + CO2 (R00014, EC 1.2.4.1). Catalysed by pyruvate dehydrogenase E1 component subunit alpha: pdhA (KZP23_05255); pyruvate dehydrogenase E1 component subunit beta: KZP23_20385.
2) 2-(alpha-Hydroxyethyl)thiamine diphosphate + Enzyme N6-(lipoyl)lysine <=> [Dihydrolipoyllysine-residue acetyltransferase] S-acetyldihydrolipoyllysine + Thiamin diphosphate (R03270, EC 1.2.4.1). Catalysed by pyruvate dehydrogenase E1 component subunit alpha: pdhA; pyruvate dehydrogenase E1 component subunit beta: KZP23_20385.
3) [Dihydrolipoyllysine-residue acetyltransferase] S-acetyldihydrolipoyllysine <=> Acetyl-CoA + Enzyme N6-(dihydrolipoyl)lysine. Acetyl-CoA + Enzyme N6-(dihydrolipoyl)lysine <=> CoA + [Dihydrolipoyllysine-residue acetyltransferase] S-acetyldihydrolipoyllysine (R02569, EC 2.3.1.12). Catalysed by pyruvate dehydrogenase E2 component (dihydrolipoyllysine-residue acetyltransferase): KZP23_20815.
- Alternative to steps 1-3: Pyruvate => Acetyl-CoA. Pyruvate + CoA + NAD+ <=> Acetyl-CoA + CO2 + NADH + H+ (R00209, EC 1.2.1.104). Catalysed by pyruvate dehydrogenase E1 component subunit alpha: pdhA; pyruvate dehydrogenase E1 component subunit beta: KZP23_20385; dihydrolipoyl dehydrogenase: lpdA (KZP23_04060), lpdA (KZP23_22605); pyruvate dehydrogenase E2 component (dihydrolipoyllysine-residue acetyltransferase): KZP23_20815.
4) Enzyme N6-(dihydrolipoyl)lysine <=> Enzyme N6-(lipoyl)lysine. Enzyme N6-(dihydrolipoyl)lysine + NAD+ <=> Enzyme N6-(lipoyl)lysine + NADH + H+ (R07618, EC 1.8.1.4). Catalysed by dihydrolipoyl dehydrogenase: lpdA.

Reaction sequence 2
1) Phosphoenolpyruvate + CO2 => Oxaloacetate. Orthophosphate + Oxaloacetate <=> H2O + Phosphoenolpyruvate + CO2 (R00345, EC 4.1.1.31). Catalysed by phosphoenolpyruvate carboxylase: KZP23_19435.
2) Oxaloacetate <=> (S)-Malate. (S)-Malate + NAD+ <=> Oxaloacetate + NADH + H+ (R00342, EC 1.1.1.37). Catalysed by malate dehydrogenase: mdh (KZP23_10330).

Further reactions
- (S)-Malate <=> Pyruvate + CO2. (S)-Malate + NADP+ <=> Pyruvate + CO2 + NADPH + H+ (R00216, EC 1.1.1.40). Catalysed by malate dehydrogenase (oxaloacetate-decarboxylating)(NADP+): KZP23_21530.
- Pyruvate <=> Phosphoenolpyruvate. ATP + Pyruvate + H2O <=> AMP + Phosphoenolpyruvate + Orthophosphate (R00199, EC 2.7.9.2). Catalysed by pyruvate, water dikinase: ppsA (KZP23_15520).
- Phosphoenolpyruvate => Pyruvate. ATP + Pyruvate <=> ADP + Phosphoenolpyruvate (R00200, EC 2.7.1.40). Catalysed by pyruvate kinase: pyk (KZP23_11635), KZP23_13630.
- Acetyl phosphate => Acetate. Acetyl phosphate + H2O <=> Acetate + Orthophosphate (R00317, EC 3.6.1.7). Catalysed by acylphosphatase: KZP23_07890.
- Acetate <=> Acetyl adenylate. ATP + Acetate <=> Diphosphate + Acetyl adenylate (R00316, EC 6.2.1.1). Catalysed by acetyl-CoA synthetase: acs (KZP23_07260).
- Acetyl adenylate <=> Acetyl-CoA. Acetyl adenylate + CoA <=> AMP + Acetyl-CoA (R00236, EC 6.2.1.1). Catalysed by acetyl-CoA synthetase: acs.
- Acetyl-CoA => Acetoacetyl-CoA. 2 Acetyl-CoA <=> CoA + Acetoacetyl-CoA (R00238, EC 2.3.1.9). Catalysed by acetyl-CoA C-acetyltransferase: KZP23_19345.
- Acetyl-CoA => Malonyl-CoA. ATP + Acetyl-CoA + HCO3- <=> ADP + Orthophosphate + Malonyl-CoA (R00742, EC 6.4.1.2). Catalysed by acetyl-CoA carboxylase, biotin carboxylase subunit: accC (KZP23_00890); acetyl-CoA carboxylase carboxyl transferase subunit alpha: KZP23_18145; acetyl-CoA carboxylase carboxyl transferase subunit beta: accD (KZP23_04025); acetyl-CoA carboxylase biotin carboxyl carrier protein: accB (KZP23_00885).
- Acetyl-CoA => alpha-Isopropylmalate. alpha-Isopropylmalate + CoA <=> Acetyl-CoA + 3-Methyl-2-oxobutanoic acid + H2O (R01213, EC 2.3.3.13). Catalysed by 2-isopropylmalate synthase: KZP23_20430.
- (R)-Lactate <=> Pyruvate. (R)-Lactate + NAD+ <=> Pyruvate + NADH + H+ (R00704, EC 1.1.1.28). Catalysed by D-lactate dehydrogenase: KZP23_14105.
- Oxaloacetate <=> Phosphoenolpyruvate. ATP + Oxaloacetate <=> ADP + Phosphoenolpyruvate + CO2 (R00341, EC 4.1.1.49). Catalysed by phosphoenolpyruvate carboxykinase (ATP): pckA (KZP23_20315).
- Phosphoenolpyruvate => Pyruvate. Nucleoside triphosphate + Pyruvate <=> NDP + Phosphoenolpyruvate (R02320, EC 2.7.1.40). Catalysed by pyruvate kinase: pyk, KZP23_13630.
- (S)-Malate <=> Fumarate. (S)-Malate <=> Fumarate + H2O (R01082, EC 4.2.1.2). Catalysed by fumarate hydratase, class II: fumC (KZP23_06950).
- Ethanol <=> Acetaldehyde. Ethanol + NADP+ <=> Acetaldehyde + NADPH + H+ (R00746, EC 1.1.1.2). Catalysed by alcohol dehydrogenase (NADP+): KZP23_18320.
- Acetaldehyde <=> Acetate. Acetaldehyde + NAD+ + H2O <=> Acetate + NADH + H+ (R00710, EC 1.2.1.3). Catalysed by aldehyde dehydrogenase (NAD+): KZP23_04500.
- Acetaldehyde <=> Acetate. Acetaldehyde + NADP+ + H2O <=> Acetate + NADPH + H+ (R00711, EC 1.2.1.-). Catalysed by aldehyde dehydrogenase: KZP23_02270.
- (R)-S-Lactoylglutathione => (R)-Lactate. (R)-S-Lactoylglutathione + H2O <=> Glutathione + (R)-Lactate (R01736, EC 3.1.2.6). Catalysed by hydroxyacylglutathione hydrolase: KZP23_14295.
- (R)-S-Lactoylglutathione <=> Methylglyoxal. (R)-S-Lactoylglutathione <=> Glutathione + Methylglyoxal (R02530, EC 4.4.1.5). Catalysed by lactoylglutathione lyase: KZP23_09630.

Compounds on the reference map, across all species
Pyruvate; Acetyl-CoA; Acetate; Oxaloacetate; Succinate; Formate; Thiamin diphosphate; Phosphoenolpyruvate; Malonyl-CoA; Acetaldehyde; Fumarate; (S)-Malate; (S)-Lactate; Acetyl phosphate; (R)-Lactate; Acetoacetyl-CoA; (S)-Lactaldehyde; Ethanol; Methylglyoxal; (R)-Lactaldehyde; (R)-2-Hydroxybutane-1,2,4-tricarboxylate; (R)-2-Ethylmalate; alpha-Isopropylmalate; Acetylenedicarboxylate; (R)-S-Lactoylglutathione; 2-Hydroxyethylenedicarboxylate; 2-(alpha-Hydroxyethyl)thiamine diphosphate; Acetyl adenylate; 2-Propylmalate; Enzyme N6-(lipoyl)lysine; Enzyme N6-(dihydrolipoyl)lysine; [Dihydrolipoyllysine-residue acetyltransferase] S-acetyldihydrolipoyllysine

Name of this pathway: Pyruvate metabolism - Echinicola marina
KEGG pathway emai00620
Class: Metabolism > Carbohydrate metabolism

Modules complete in this genome
- CAM (Crassulacean acid metabolism), dark (M00168)
- Pyruvate oxidation, pyruvate => acetyl-CoA (M00307)

Related pathways
- Glycolysis / Gluconeogenesis; Citrate cycle (TCA cycle); Fatty acid biosynthesis; Alanine, aspartate and glutamate metabolism; Glycine, serine and threonine metabolism; Valine, leucine and isoleucine biosynthesis; Lysine biosynthesis; Glyoxylate and dicarboxylate metabolism; Propanoate metabolism; Butanoate metabolism; Nicotinate and nicotinamide metabolism
